# Thiamine metabolism - Terrabacter sp. C0L_2
KEGG pathway ted00730
Organism: Terrabacter sp. C0L_2 (Prokaryotes > Bacteria > Actinomycetota > Terrabacter)
Projected from a reference pathway through KEGG orthologs, so not all of it need apply to this organism.
Class: Metabolism > Metabolism of cofactors and vitamins

[Reactions]
  Thiamin monophosphate => Thiamin diphosphate. ATP + Thiamin monophosphate <=> ADP + Thiamin diphosphate (R00617, EC 2.7.4.16). Catalysed by thiamine-monophosphate kinase: thiL (U5C87_19255).
  Thiamin monophosphate => Thiamine. Thiamin monophosphate + H2O <=> Thiamine + Orthophosphate (R02135, EC 3.1.3.100). Catalysed by ribosome biogenesis GTPase / thiamine phosphate phosphatase: rsgA (U5C87_20400).
  Thiamin diphosphate => Thiamin monophosphate. Thiamin diphosphate + H2O <=> Thiamin monophosphate + Orthophosphate (R00615, EC 3.6.1.-). Catalysed by ribosome biogenesis GTPase / thiamine phosphate phosphatase: rsgA.
  Thiamin diphosphate => Thiamin triphosphate. Thiamin diphosphate + ADP <=> Thiamin triphosphate + AMP (R11319, EC 2.7.4.3). Catalysed by adenylate kinase: U5C87_21260.
  D-Glyceraldehyde 3-phosphate + Pyruvate => 1-Deoxy-D-xylulose 5-phosphate. Pyruvate + D-Glyceraldehyde 3-phosphate <=> 1-Deoxy-D-xylulose 5-phosphate + CO2 (R05636, EC 2.2.1.7). Catalysed by 1-deoxy-D-xylulose-5-phosphate synthase: dxs (U5C87_16255).
  [Enzyme]-cysteine + L-Cysteine => [Enzyme]-S-sulfanylcysteine. [Enzyme]-cysteine + L-Cysteine <=> [Enzyme]-S-sulfanylcysteine + L-Alanine (R07460, EC 2.8.1.7). Catalysed by cysteine desulfurase: U5C87_16650, U5C87_19675.
